D-tagatose 6-phosphate degradation in Anaerococcus lactolyticus ATCC 51172

Class: Carbohydrate metabolism. Proteins placed by automatic annotation (unreviewed entries).

Sub-pathway: D-glyceraldehyde 3-phosphate and glycerone phosphate from D-tagatose 6-phosphate
Step 1 of 2: tagatose-6-phosphate kinase (EC 2.7.1.144). Genes: lacC (HMPREF0072_1422, C2BGF2), pfkB (HMPREF0072_1671, C2BH51), fruB (HMPREF0072_1735, C2BHB5)
  D-tagatofuranose 6-phosphate + ATP = D-tagatofuranose 1,6-bisphosphate + ADP + H(+) [RHEA:12420]
Step 2 of 2: tagatose-bisphosphate aldolase (EC 4.1.2.40). Genes: lacD (HMPREF0072_1421, C2BGF1)
  D-tagatofuranose 1,6-bisphosphate = D-glyceraldehyde 3-phosphate + dihydroxyacetone phosphate [RHEA:22948]
